Gut microbiome atlas model msp_1098: Terpenoid backbone biosynthesis
Organism: unclassified Clostridiales 5 (metagenomic species pangenome msp_1098)
15 reactions.
The model file names no subsystems; reactions are grouped by the subsystem or pathway that their identifiers have in BiGG, VMH, KEGG or MetaCyc, so a group may be only a fragment of its pathway.

1. (R)-Mevalonate:NAD+ oxidoreductase (CoA-acetylating) (rxn01500), EC 1.1.1.88
   2 NAD + CoA + Mevalonic acid <=> 2 NADH + 2 H+ + HMG-CoA  (cytosol)

2. ATP:(R)-5-phosphomevalonate phosphotransferase (rxn02322), EC 2.7.4.2
   ATP + 5-phosphomevalonate <=> ADP + 5-diphosphomevalonate  (cytosol)

3. ATP:(R)-5-diphosphomevalonate carboxy-lyase (dehydrating) (rxn00829), EC 4.1.1.33
   ATP + 5-diphosphomevalonate => ADP + Phosphate + CO2 + Isopentenyldiphosphate  (cytosol)

4. Isopentenyl-diphosphate delta3-delta2-isomerase (rxn00830), EC 5.3.3.2
   Isopentenyldiphosphate <=> DMAPP  (cytosol)

5. Dimethylallyl-diphosphate:isopentenyl-diphosphate (rxn01213), EC 2.5.1.1, 2.5.1.10, 2.5.1.29
   Isopentenyldiphosphate + DMAPP => PPi + Geranyldiphosphate  (cytosol)

6. Geranyl-diphosphate:isopentenyl-diphosphate geranyltrans-transferase (rxn01466), EC 2.5.1.1, 2.5.1.10, 2.5.1.29
   Isopentenyldiphosphate + Geranyldiphosphate => PPi + Farnesyldiphosphate  (cytosol)

7. trans,trans-Farnesyl-diphosphate:isopentenyl-diphosphate (rxn01486), EC 2.5.1.29
   Isopentenyldiphosphate + Farnesyldiphosphate => PPi + Geranylgeranyl diphosphate  (cytosol)

8. Hexaprenyl-pyrophosphate-synthase (rxn13477), EC 2.5.1.83
   3 Isopentenyldiphosphate + Farnesyldiphosphate => 3 PPi + all-trans-Hexaprenyl diphosphate  (cytosol)

9. di-trans,poly-cis-Decaprenyl-diphosphate:isopentenyl-diphosphate (rxn04308), EC 2.5.1.31
   7 Isopentenyldiphosphate + trans,trans,cis-Geranylgeranyl diphosphate => 7 PPi + Bactoprenyl diphosphate  (cytosol)

10. CTP: 2-C-Methyl-D-erythritol 4-phosphate cytidylyltransferase (rxn03907), EC 2.7.7.60
   CTP + 2-C-methyl-D-erythritol4-phosphate <=> PPi + 4--cytidine5-diphospho-2-C-methyl-D-erythritol  (cytosol)

11. 2-Phospho-4-(cytidine 5'-diphospho)-2-C-methyl-D-erythritol (rxn03910), EC 4.6.1.12
   CMP + 2-C-methyl-D-erythritol2-4-cyclodiphosphate => 2-phospho-4--cytidine5-diphospho-2-C-methyl-D-erythritol  (cytosol)

12. 1-Deoxy-D-xylulose-5-phosphate isomeroreductase (rxn03958), EC 1.1.1.267
   NADP + 2-C-methyl-D-erythritol4-phosphate <=> NADPH + H+ + 1-deoxy-D-xylulose5-phosphate  (cytosol)

13. (E)-4-hydroxy-3-methylbut-2-en-1-yl-diphosphate:oxidized ferredoxinoxidoreductase (hydrating) (rxn14070), EC 1.17.7.1
   2-C-methyl-D-erythritol2-4-cyclodiphosphate + 2 Reducedferredoxin <=> H2O + 1-Hydroxy-2-methyl-2-butenyl 4-diphosphate + 2 Oxidizedferredoxin  (cytosol)

14. isopentenyl-diphosphate:NAD(P)+ oxidoreductase (rxn04113), EC 1.17.1.2
   NADPH + H+ + 1-Hydroxy-2-methyl-2-butenyl 4-diphosphate => H2O + NADP + Isopentenyldiphosphate  (cytosol)

15. 1-hydroxy-2-methyl-2-(E)-butenyl 4-diphosphate reductase (dmpp) (rxn08352), EC 1.17.1.2
   NADH + H+ + 1-Hydroxy-2-methyl-2-butenyl 4-diphosphate => H2O + NAD + DMAPP  (cytosol)